Organism: Allochromatium warmingii. Proteins placed by automatic annotation (unreviewed entries).

Sub-pathway: pyridoxal 5'-phosphate from pyridoxine 5'-phosphate
Step 1 of 1: pyridoxal 5'-phosphate synthase (EC 1.4.3.5). Genes: pdxH (SAMN05421644_14415, A0A1H3IIE2)
  pyridoxine 5'-phosphate + O2 = pyridoxal 5'-phosphate + H2O2 [RHEA:15149]
  pyridoxamine 5'-phosphate + O2 + H2O = pyridoxal 5'-phosphate + H2O2 + NH4(+) [RHEA:15817]

Pathway: pyridoxal 5'-phosphate salvage (cofactor metabolism) in Allochromatium warmingii.
